Selenocysteinyl-tRNA(Sec) biosynthesis in Sporolactobacillus shoreae

Class: Aminoacyl-tRNA biosynthesis. Proteins placed by automatic annotation (unreviewed entries).

Sub-pathway: L-seryl-tRNA(Sec) from L-serine and tRNA(Sec)
Step 1 of 1: serine--tRNA ligase (EC 6.1.1.11). Genes: serS (E4665_07190, A0A4Z0GNC9)
  tRNA(Ser) + L-serine + ATP = L-seryl-tRNA(Ser) + AMP + diphosphate + H(+) [RHEA:12292]
  tRNA(Sec) + L-serine + ATP = L-seryl-tRNA(Sec) + AMP + diphosphate + H(+) [RHEA:42580]
